A KEGG organism pathway
Organism: Monodelphis domestica (gray short-tailed opossum) (Eukaryotes > Animals > Mammals > Didelphimorphia)
Genes are placed on KEGG's reference pathway by orthology. The organism may not use every step.

Reaction sequence 1
1. GTP => Formamidopyrimidine nucleoside triphosphate. GTP + H2O <=> Formamidopyrimidine nucleoside triphosphate (R00428, EC 3.5.4.16). Catalysed by GTP cyclohydrolase IA: GCH1 (100029138).
2. Formamidopyrimidine nucleoside triphosphate => 2,5-Diaminopyrimidine nucleoside triphosphate. Formamidopyrimidine nucleoside triphosphate + H2O <=> 2,5-Diaminopyrimidine nucleoside triphosphate + Formate (R05046, EC 3.5.4.16). Catalysed by GTP cyclohydrolase IA: GCH1.
3. 2,5-Diaminopyrimidine nucleoside triphosphate <=> 2,5-Diamino-6-(5'-triphosphoryl-3',4'-trihydroxy-2'-oxopentyl)-amino-4-oxopyrimidine (R05048, EC 3.5.4.16). Catalysed by GTP cyclohydrolase IA: GCH1.
4. 2,5-Diamino-6-(5'-triphosphoryl-3',4'-trihydroxy-2'-oxopentyl)-amino-4-oxopyrimidine => 7,8-Dihydroneopterin 3'-triphosphate. 7,8-Dihydroneopterin 3'-triphosphate + H2O <=> 2,5-Diamino-6-(5'-triphosphoryl-3',4'-trihydroxy-2'-oxopentyl)-amino-4-oxopyrimidine (R04639, EC 3.5.4.16). Catalysed by GTP cyclohydrolase IA: GCH1.
5. 7,8-Dihydroneopterin 3'-triphosphate => 6-Pyruvoyltetrahydropterin. 7,8-Dihydroneopterin 3'-triphosphate <=> 6-Pyruvoyltetrahydropterin + Triphosphate (R04286, EC 4.2.3.12). Catalysed by 6-pyruvoyltetrahydropterin/6-carboxytetrahydropterin synthase: PTS (100032241).
6. 6-Pyruvoyltetrahydropterin => Tetrahydrobiopterin. Tetrahydrobiopterin + 2 NADP+ <=> 6-Pyruvoyltetrahydropterin + 2 NADPH + 2 H+ (R08208, EC 1.1.1.153). Catalysed by sepiapterin reductase: 100010091, 100010137.

Reaction sequence 2
1. GTP => (8S)-3',8-Cyclo-7,8-dihydroguanosine 5'-triphosphate. GTP + S-Adenosyl-L-methionine + Reduced acceptor <=> (8S)-3',8-Cyclo-7,8-dihydroguanosine 5'-triphosphate + 5'-Deoxyadenosine + L-Methionine + Acceptor (R09394, EC 4.1.99.22). Catalysed by GTP 3',8-cyclase / cyclic pyranopterin monophosphate synthase: MOCS1 (554185).
2. (8S)-3',8-Cyclo-7,8-dihydroguanosine 5'-triphosphate => Precursor Z. (8S)-3',8-Cyclo-7,8-dihydroguanosine 5'-triphosphate + H2O <=> Precursor Z + Diphosphate (R11372, EC 4.6.1.17). Catalysed by GTP 3',8-cyclase / cyclic pyranopterin monophosphate synthase: MOCS1.
3. Precursor Z => Molybdopterin. Precursor Z + 2 Thiocarboxy-[sulfur-carrier protein] <=> Molybdopterin + 2 Sulfur-carrier protein (R09395, EC 2.8.1.12). Catalysed by molybdopterin synthase catalytic subunit: MOCS2 (100031513).
4. Molybdopterin => Adenylated molybdopterin. ATP + Molybdopterin <=> Diphosphate + Adenylated molybdopterin (R09726, EC 2.7.7.75). Catalysed by gephyrin: GPHN (100022949).
5. Adenylated molybdopterin => Molybdoenzyme molybdenum cofactor. Adenylated molybdopterin + Molybdate <=> Molybdoenzyme molybdenum cofactor + AMP + H2O (R09735, EC 2.10.1.1). Catalysed by gephyrin: GPHN.

Reaction sequence 3 (genes listed for only part of it)
1. GTP => Formamidopyrimidine nucleoside triphosphate. Reaction R00428 (GCH1), as in step 1 of reaction sequence 1.
2. Formamidopyrimidine nucleoside triphosphate => 2,5-Diaminopyrimidine nucleoside triphosphate. Reaction R05046 (GCH1), as in step 2 of reaction sequence 1.
3. 2,5-Diaminopyrimidine nucleoside triphosphate => 2,5-Diamino-6-(5'-triphosphoryl-3',4'-trihydroxy-2'-oxopentyl)-amino-4-oxopyrimidine. Reaction R05048 (GCH1), as in step 3 of reaction sequence 1.
4. 2,5-Diamino-6-(5'-triphosphoryl-3',4'-trihydroxy-2'-oxopentyl)-amino-4-oxopyrimidine => 7,8-Dihydroneopterin 3'-triphosphate. Reaction R04639 (GCH1), as in step 4 of reaction sequence 1.
5. 7,8-Dihydroneopterin 3'-triphosphate => Dihydroneopterin phosphate. Reaction R04638. No gene is listed for this step.
6. Dihydroneopterin phosphate => 7,8-Dihydroneopterin. Reaction R04621. No gene is listed for this step.
* Alternative to steps 5-6: 7,8-Dihydroneopterin 3'-triphosphate => 7,8-Dihydroneopterin. 7,8-Dihydroneopterin 3'-triphosphate + 3 H2O <=> 7,8-Dihydroneopterin + 3 Orthophosphate (R04620, EC 3.1.3.1). Catalysed by alkaline phosphatase: ALPI (100022318), ALPL (100026689).
7. 7,8-Dihydroneopterin => 6-(Hydroxymethyl)-7,8-dihydropterin. Reaction R03504. No gene is listed for this step.
8. 6-(Hydroxymethyl)-7,8-dihydropterin => 6-Hydroxymethyl-7,8-dihydropterin diphosphate. Reaction R03503. No gene is listed for this step.
9. From the product of step 7: 6-(Hydroxymethyl)-7,8-dihydropterin => Dihydropteroate. Reaction R03066. No gene is listed for this step.
10. From the product of step 8: 6-Hydroxymethyl-7,8-dihydropterin diphosphate => Dihydropteroate. Reaction R03067. No gene is listed for this step.
11. Dihydropteroate => Dihydrofolate. ATP + Dihydropteroate + L-Glutamate <=> ADP + Orthophosphate + Dihydrofolate (R02237, EC 6.3.2.17). Catalysed by folylpolyglutamate synthase: FPGS (100011859).
12. Dihydrofolate <=> Tetrahydrofolate. Tetrahydrofolate + NAD+ <=> Dihydrofolate + NADH + H+ (R00936, EC 1.5.1.3). Catalysed by dihydrofolate reductase: DHFR (100012354). Alternatively: Tetrahydrofolate + NADP+ <=> Dihydrofolate + NADPH + H+ (R00939, EC 1.5.1.3). Catalysed by dihydrofolate reductase: DHFR.

Further reactions
* 7,8-Dihydroneopterin 3'-triphosphate => 6-Carboxy-5,6,7,8-tetrahydropterin. 7,8-Dihydroneopterin 3'-triphosphate + H2O <=> 6-Carboxy-5,6,7,8-tetrahydropterin + Acetaldehyde + Triphosphate (R09959, EC 4.1.2.50). Catalysed by 6-pyruvoyltetrahydropterin/6-carboxytetrahydropterin synthase: PTS.
* Dihydrofolate <=> Folate. Dihydrofolate + NAD+ <=> Folate + NADH + H+ (R02235, EC 1.5.1.3). Catalysed by dihydrofolate reductase: DHFR.
* Folate => Tetrahydrofolate. Tetrahydrofolate + 2 NAD+ <=> Folate + 2 NADH + 2 H+ (R00937, EC 1.5.1.3). Catalysed by dihydrofolate reductase: DHFR.
* Tetrahydrofolate <=> THF-L-glutamate. ATP + Tetrahydrofolate + L-Glutamate <=> ADP + Orthophosphate + THF-L-glutamate (R00942, EC 6.3.2.17). Catalysed by folylpolyglutamate synthase: FPGS.
* Folate => Tetrahydrofolate. Tetrahydrofolate + 2 NADP+ <=> Folate + 2 NADPH + 2 H+ (R00940, EC 1.5.1.3). Catalysed by dihydrofolate reductase: DHFR.
* Dihydrofolate <=> Folate. Dihydrofolate + NADP+ <=> Folate + NADPH + H+ (R02236, EC 1.5.1.3). Catalysed by dihydrofolate reductase: DHFR.
* 6-Pyruvoyltetrahydropterin => 6-Lactoyl-5,6,7,8-tetrahydropterin. 6-Lactoyl-5,6,7,8-tetrahydropterin + NADP+ <=> 6-Pyruvoyltetrahydropterin + NADPH + H+ (R04285, EC 1.1.1.184, 1.1.1.21). Catalysed by aldehyde reductase: AKR1B1 (100021757); carbonyl reductase 1: 100015233, 100015103, 100015187.
* 6-Lactoyl-5,6,7,8-tetrahydropterin => Tetrahydrobiopterin. Tetrahydrobiopterin + NADP+ <=> 6-Lactoyl-5,6,7,8-tetrahydropterin + NADPH + H+ (R01813, EC 1.1.1.153). Catalysed by sepiapterin reductase: 100010091, 100010137.
* Tetrahydrobiopterin => 4a-Hydroxytetrahydrobiopterin. L-Phenylalanine + Tetrahydrobiopterin + Oxygen <=> L-Tyrosine + 4a-Hydroxytetrahydrobiopterin (R07211, EC 1.14.16.1). Catalysed by phenylalanine-4-hydroxylase: PAH (100021400).
* 4a-Hydroxytetrahydrobiopterin => Dihydrobiopterin. 4a-Hydroxytetrahydrobiopterin <=> Dihydrobiopterin + H2O (R04734, EC 4.2.1.96). Catalysed by 4a-hydroxytetrahydrobiopterin dehydratase: PCBD2 (100016576), PCBD1 (100030717).
* Dihydrobiopterin <=> Tetrahydrobiopterin. Dihydrobiopterin + NADH + H+ <=> Tetrahydrobiopterin + NAD+ (R01793, EC 1.5.1.34). Catalysed by dihydropteridine reductase: QDPR (100015089).
* Tetrahydrobiopterin => 4a-Hydroxytetrahydrobiopterin. L-Tyrosine + Tetrahydrobiopterin + Oxygen <=> 3,4-Dihydroxy-L-phenylalanine + 4a-Hydroxytetrahydrobiopterin (R07212, EC 1.14.16.2). Catalysed by tyrosine 3-monooxygenase: 100021373.
* Tetrahydrobiopterin => 4a-Hydroxytetrahydrobiopterin. L-Tryptophan + Tetrahydrobiopterin + Oxygen <=> 5-Hydroxy-L-tryptophan + 4a-Hydroxytetrahydrobiopterin (R07213, EC 1.14.16.4). Catalysed by tryptophan 5-monooxygenase: TPH1 (100020009), TPH2 (100011937).
* Dihydrobiopterin <=> Tetrahydrobiopterin. Dihydrobiopterin + NADPH + H+ <=> Tetrahydrobiopterin + NADP+ (R01794, EC 1.5.1.34). Catalysed by dihydropteridine reductase: QDPR.
* 7,8-Dihydrobiopterin => Tetrahydrobiopterin. Tetrahydrobiopterin + NADP+ <=> 7,8-Dihydrobiopterin + NADPH + H+ (R11765, EC 1.5.1.3). Catalysed by dihydrofolate reductase: DHFR.
* Sepiapterin => 7,8-Dihydrobiopterin. 7,8-Dihydrobiopterin + NADP+ <=> Sepiapterin + NADPH + H+ (R02975, EC 1.1.1.153, 1.1.1.184). Catalysed by sepiapterin reductase: 100010091, 100010137; carbonyl reductase 1: 100015233, 100015103, 100015187.
* 6-Pyruvoyltetrahydropterin => 6-(1'-Hydroxy-2'-oxopropyl)-tetrahydropterin. 6-(1'-Hydroxy-2'-oxopropyl)-tetrahydropterin + NADP+ <=> 6-Pyruvoyltetrahydropterin + NADPH + H+ (R11763, EC 1.1.1.153). Catalysed by sepiapterin reductase: 100010091, 100010137.
* 6-(1'-Hydroxy-2'-oxopropyl)-tetrahydropterin => Tetrahydrobiopterin. Tetrahydrobiopterin + NADP+ <=> 6-(1'-Hydroxy-2'-oxopropyl)-tetrahydropterin + NADPH + H+ (R11764, EC 1.1.1.21). Catalysed by aldehyde reductase: AKR1B1.
* Molybdoenzyme molybdenum cofactor => Thio-molybdenum cofactor. Molybdoenzyme molybdenum cofactor + L-Cysteine + Reduced acceptor + H+ <=> Thio-molybdenum cofactor + L-Alanine + H2O + Acceptor (R11583, EC 2.8.1.9). Catalysed by molybdenum cofactor sulfurtransferase: MOCOS (100013356).
* THF-polyglutamate <=> THF-polyglutamate. ATP + THF-polyglutamate(n) + L-Glutamate <=> ADP + Orthophosphate + THF-polyglutamate(n+1) (R04241, EC 6.3.2.17). Catalysed by folylpolyglutamate synthase: FPGS.
* THF-polyglutamate => Tetrahydrofolate. THF-polyglutamate + (n-1) H2O <=> Tetrahydrofolate + (n-1) L-Glutamate (R04242, EC 3.4.19.9). Catalysed by gamma-glutamyl hydrolase: GGH (100029624).

The pathway described above: Folate biosynthesis - Monodelphis domestica (gray short-tailed opossum)
KEGG pathway mdo00790
Class: Metabolism > Metabolism of cofactors and vitamins

Modules complete in this genome
* Tetrahydrobiopterin biosynthesis, GTP => BH4 (M00842)
* Molybdenum cofactor biosynthesis, GTP => molybdenum cofactor (M00880)
